One subsystem of Path2Models BMID000000140230, a genome-scale metabolic model of Candida dubliniensis (strain CD36 / ATCC MYA-646 / CBS 7987 / NCPF 3949 / NRRL Y-17841): 15 reactions and 11 genes.
The model assigns no subsystems; reactions are grouped by the KEGG pathway of their KEGG reaction, so a group may be only a fragment of its pathway. Arrows are two-way because the pipeline did not curate directions.

- CoA + acetoacetyl-CoA(4-) <-> 2 acetyl-CoA(4-) in the intracellular. Acetyl-CoA:acetyl-CoA C-acetyltransferase (EC 2.3.1.16, 2.3.1.9), encoded by ERG10. KEGG R00238.
- CoA + 3-oxopropanoate + NAD(+) <-> NADH(2-) + CO(2) + acetyl-CoA(4-) in the intracellular. 3-Oxopropanoate:NAD+ oxidoreductase (decarboxylating, CoA-acetylating) (EC 1.2.1.-, 1.2.1.18, 1.2.1.27), encoded by ALD6. KEGG R00705.
- CO(2) + acetyl-CoA(4-) + NADPH <-> CoA + 3-oxopropanoate + NADP(+) in the intracellular. 3-Oxopropanoate:NADP+ oxidoreductase (decarboxylating, CoA-acetylating) (EC 1.2.1.-, 1.2.1.18), encoded by ALD6. KEGG R00706.
- 3-oxopropanoate + L-glutamate <-> beta-alanine zwitterion + 2-oxoglutarate in the intracellular. beta-alanine:2-oxoglutarate aminotransferase (EC 2.6.1.19, 2.6.1.55), encoded by UGA11 or UGA1. KEGG R00908.
- 3-oxopropanoate + L-alanine zwitterion <-> beta-alanine zwitterion + pyruvate in the intracellular. L-Alanine:3-oxopropanoate aminotransferase (EC 2.6.1.18), encoded by UGA11 or UGA1. KEGG R00907.
- H(+) + malonyl-CoA(5-) + NADPH <-> CoA + 3-oxopropanoate + NADP(+) in the intracellular. 3-oxopropanoate:NADP+ oxidoreductase (CoA-malonylating) (EC 1.2.1.-, 1.2.1.18, 1.2.1.75), encoded by ALD6. KEGG R00740.
- H(+) + malonyl-CoA(5-) + ADP + phosphate <-> acetyl-CoA(4-) + ATP + bicarbonate in the intracellular. Acetyl-CoA:carbon-dioxide ligase (ADP-forming) (EC 6.4.1.2), encoded by ACC1. KEGG R00742.
- CoA + NAD(+) + (S)-methylmalonate semialdehyde <-> NADH(2-) + CO(2) + propionyl-CoA(4-) in the intracellular. (S)-Methylmalonate semialdehyde:NAD+ oxidoreductase (CoA-propanoylating) (EC 1.2.1.27), encoded by ALD6. KEGG R00935.
- H(+) + NADH(2-) + (R)-methylmalonyl-CoA(5-) <-> CoA + NAD(+) + (S)-methylmalonate semialdehyde in the intracellular. 3-Oxopropanoate:NAD+ oxidoreductase (decarboxylating, CoA-acetylating) (EC 1.2.1.18), encoded by ALD6. KEGG R03381.
- H(+) + AMP + propionyl-CoA(4-) <-> CoA + propanoyl-AMP(1-) in the intracellular. Propionyladenylate:CoA propionyltransferase (EC 6.2.1.1, 6.2.1.17), encoded by ACS2 or ACS1. KEGG R00926.
- H(+) + ATP + propionate <-> diphosphate(3-) + propanoyl-AMP(1-) in the intracellular. ATP:propanoate adenylyltransferase (EC 2.8.3.1, 6.2.1.1, 6.2.1.17), encoded by ACS2 or ACS1. KEGG R01354.
- Electron-transferring flavoprotein + propionyl-CoA(4-) <-> a reduced electron-transfer flavoprotein + acryloyl-CoA(4-) in the intracellular. Propanoyl-CoA:(acceptor) 2,3-oxidoreductase (EC 1.3.8.7, 1.3.99.3), encoded by CD36_34410. KEGG R04432.
- H(+) + CoA + 3-hydroxypropanoate <-> 3-hydroxypropanoyl-CoA(4-) + H2O in the intracellular. R03158 (EC 3.1.2.4), encoded by EHD3. KEGG R03158.
- ADP + phosphate + succinyl-CoA(5-) <-> CoA + succinate(2-) + ATP in the intracellular. Succinate:CoA ligase (ADP-forming) (EC 6.2.1.4, 6.2.1.5), encoded by LSC1 or LSC2. KEGG R00405.
- H(+) + CoA + succinate(2-) + GTP <-> GDP(2-) + phosphate + succinyl-CoA(5-) in the intracellular. Succinate:CoA ligase (GDP-forming) (EC 6.2.1.4), encoded by LSC1 or LSC2. KEGG R00432.

Subsystem: Propanoate metabolism